A KEGG organism pathway
Organism: Leuconostoc koreense (Prokaryotes > Bacteria > Bacilli > Leuconostoc)
Derived from the reference map by orthology, which does not show that the pathway is active here.
Only part of this genome's gene assignments is listed here.

[Reactions]
Glycine => Ammonia. Glycine + Tetrahydrofolate + NAD+ <=> 5,10-Methylenetetrahydrofolate + Ammonia + CO2 + NADH + H+ (R01221, EC 1.4.1.27). Catalysed by dihydrolipoyl dehydrogenase: lpdA (FGL74_08220).
L-Glutamate => L-Glutamine. ATP + L-Glutamate + Ammonia <=> ADP + Orthophosphate + L-Glutamine (R00253, EC 6.3.1.2). Catalysed by glutamine synthetase: glnA (FGL74_08110).

The pathway described above: Glyoxylate and dicarboxylate metabolism - Leuconostoc koreense
KEGG pathway lkn00630
Class: Metabolism > Carbohydrate metabolism
